Glycerol degradation via glycerol kinase pathway in Sporolactobacillus inulinus CASD

Class: Polyol metabolism. Proteins placed by automatic annotation (unreviewed entries).

Sub-pathway: sn-glycerol 3-phosphate from glycerol
Step 1 of 1: glycerol kinase (EC 2.7.1.30). Genes: glpK (SINU_07920, A0A0U1QNU5)
  glycerol + ATP = sn-glycerol 3-phosphate + ADP + H(+) [RHEA:21644]

Sub-pathway: glycerone phosphate from sn-glycerol 3-phosphate (anaerobic route)
Step 1 of 1: glycerol-3-phosphate dehydrogenase (EC 1.1.5.3). Genes: SINU_07915 (A0A0U1QNS7)
  a quinone + sn-glycerol 3-phosphate = dihydroxyacetone phosphate + a quinol [RHEA:18977]
